Organism: Spirodela polyrhiza
Source: MapMan bin assignment (PLAZA 5.0)

Genes assigned to this bin (1):
- Spipo27G0018800

MapMan bin: Multi-process regulation > G-protein-dependent signalling > heterotrimeric G-protein complex > canonical component alpha (GPA)
Identifier: 27.9.2.1
Parent bin: Multi-process regulation > G-protein-dependent signalling > heterotrimeric G-protein complex
